A KEGG organism pathway
Organism: Neisseria wadsworthii (Prokaryotes > Bacteria > Betaproteobacteria > Neisseria)
Projected from a reference pathway through KEGG orthologs, so not all of it need apply to this organism.

## Reaction sequence 1 (genes listed for only part of it)
Step 1: Nitrate => Nitrite. Nitrite + Acceptor + H2O <=> Nitrate + Reduced acceptor (R00798, EC 1.7.99.-). Catalysed by nitrate reductase / nitrite oxidoreductase, alpha subunit: H3L96_11765; nitrate reductase / nitrite oxidoreductase, beta subunit: narH (H3L96_07850); nitrate reductase gamma subunit: narI (H3L96_07860). Alternatively: Nitrate + Hydroquinone <=> Nitrite + Quinone + H2O (R09497, EC 1.7.5.1). Catalysed by nitrate reductase / nitrite oxidoreductase, alpha subunit: H3L96_11765; nitrate reductase / nitrite oxidoreductase, beta subunit: narH; nitrate reductase gamma subunit: narI.
Step 2: Nitrite => Ammonia. Reaction R00787 or R05712. No gene is listed for this step.

## Further reactions
* Ammonia => L-Glutamine. ATP + L-Glutamate + Ammonia <=> ADP + Orthophosphate + L-Glutamine (R00253, EC 6.3.1.2). Catalysed by glutamine synthetase: glnA (H3L96_02445).
* L-Glutamate <=> Ammonia. L-Glutamate + NADP+ + H2O <=> 2-Oxoglutarate + Ammonia + NADPH + H+ (R00248, EC 1.4.1.4). Catalysed by glutamate dehydrogenase (NADP+): gdhA (H3L96_06275).
* CO2 => HCO3-. HCO3- + H+ <=> CO2 + H2O (R10092, EC 4.2.1.1). Catalysed by carbonic anhydrase: H3L96_01905.
* 2-Nitropropane => Nitrite. Ethylnitronate + Oxygen + Reduced FMN <=> Acetaldehyde + Nitrite + FMN + H2O (R00025, EC 1.13.12.16). Catalysed by nitronate monooxygenase: H3L96_03935.

## Other genes on the map
* H3L96_11625: NarK family nitrate/nitrite MFS transporter [K02575]
* H3L96_11630: NarK/NasA family nitrate transporter [K02575]

The pathway described above: Nitrogen metabolism - Neisseria wadsworthii
KEGG pathway nwd00910
Class: Metabolism > Energy metabolism

The biological process of the nitrogen cycle is a complex interplay among different microorganisms catalyzing different reactions, where nitrogen is found in various oxidation states ranging from +5 in nitrate to -3 in ammonia. The core nitrogen cycle involves four reduction pathways and two oxidation pathways. Nitrogen fixation is the process of reducing atmospheric molecular nitrogen to ammonia, a biologically useful reduced form incorporated into amino acids and other vital compounds. The ability of fixing atmospheric nitrogen by the nitrogenase enzyme complex is present in restricted prokaryotes (diazotrophs). The other reduction pathways are assimilatory nitrate reduction and dissimilatory nitrate reduction both for conversion to ammonia, and denitrification. Denitrification is a respiration in which nitrate or nitrite is reduced as a terminal electron acceptor under low oxygen or anoxic conditions, producing gaseous nitrogen compounds (N2, NO and N2O) to the atmosphere. The two oxidation pathways are nitrification and anaerobic ammonium oxidation (anammox). Nitrification is the oxidation of ammonia (NH3) with oxygen into nitrite followed by the oxidation of nitrite into nitrate. The first step is performed by ammonia-oxidizing microorganisms (e.g., Nitrosomonas and Nitrosococcus) and the second step by nitrite-oxidizing microorganisms (e.g., Nitrobacter). Anammox is a biochemical process of oxidizing ammonium (NH4+) into dinitrogen gas (N2) using nitrite as an electron acceptor. It occurs in the anammoxosome, a membrane bound compartment inside the cytoplasm, of anammox bacteria (e.g., Planctomycetes).
